Ligand: col4a6
Organism: Xenopus tropicalis

Receptors in cell-cell communication lists:
- adgrg6: listed by ConnectomeDB2025; inferred from the human pair; PMID 25118328
- ddr1: listed by ConnectomeDB2025; inferred from the human pair; PMID 9659900
- ddr2: listed by ConnectomeDB2025; inferred from the human pair; PMID 9659900
- itga2: listed by ConnectomeDB2025; inferred from the human pair; PMID 10381815, 12123670
- itgb1: listed by ConnectomeDB2025; inferred from the human pair; PMID 10381815, 12123670